Vitamin B6 metabolism in Zygosaccharomyces rouxii
Subsystem of ecModel_batch (Yeast-Species-GEMs, ec_Zygosaccharomyces_rouxii_GEM), a genome-scale metabolic model of Zygosaccharomyces rouxii. It holds 9 reactions and 4 genes.

- 4-(phosphonooxy)-L-threonine + H2O → 4-hydroxy-L-threonine + phosphate in the cytoplasm. 4-hydroxy-L-threonine synthase (EC 4.2.3.1), encoded by C5DVQ5_ZYGRC.
- H2O + oxygen + pyridoxamine 5'-phosphate → ammonium + hydrogen peroxide + pyridoxal 5'-phosphate in the cytoplasm. pyridoxamine 5'-phosphate oxidase (EC 1.4.3.5), encoded by C5DPI9_ZYGRC.
- hydrogen peroxide + pyridoxal 5'-phosphate → oxygen + pyridoxine 5'-phosphate in the cytoplasm. pyridoxine 5'-phosphate oxidase (reversible) (EC 1.4.3.5), encoded by C5DPI9_ZYGRC.
- oxygen + pyridoxine 5'-phosphate → hydrogen peroxide + pyridoxal 5'-phosphate in the cytoplasm. pyridoxine 5'-phosphate oxidase (EC 1.4.3.5), encoded by C5DPI9_ZYGRC.
- oxygen + pyridoxine → hydrogen peroxide + pyridoxal in the cytoplasm. pyridoxine oxidase (EC 1.4.3.5), encoded by C5DPI9_ZYGRC.
- ammonium + 2 H2O + 0.5 oxygen + pyridoxal → 2 hydrogen peroxide + pyridoxamine in the cytoplasm. pyridoxal oxidase (EC 1.4.3.5), encoded by C5DPI9_ZYGRC.
- H2O + O-phospho-L-homoserine → L-threonine + phosphate in the cytoplasm. threonine synthase (EC 4.2.3.1), encoded by C5DVQ5_ZYGRC.
- ATP + pyridoxine → ADP + H+ + pyridoxine 5'-phosphate in the cytoplasm. pyridoxine kinase (EC 2.7.1.35), encoded by C5DXH0_ZYGRC.
- 3-phospho-hydroxypyruvate + L-glutamate + 1.225e-05 prot_C5DWG5 → 2-oxoglutarate + 3-phospho-serine in the cytoplasm. phosphoserine transaminase (No1), encoded by C5DWG5_ZYGRC.

Genes: C5DVQ5_ZYGRC, C5DPI9_ZYGRC, C5DXH0_ZYGRC, C5DWG5_ZYGRC